A KEGG organism pathway
Organism: Thermotoga maritima MSB8 (Prokaryotes > Bacteria > Thermotogota > Thermotoga)
Genes are placed on KEGG's reference pathway by orthology. The organism may not use every step.

Reaction sequence 1
1. D-Fructose 6-phosphate <=> D-Mannose 6-phosphate. D-Mannose 6-phosphate <=> D-Fructose 6-phosphate (R00772, EC 5.3.1.8). Catalysed by mannose-6-phosphate isomerase: TM0736.
2. D-Mannose 6-phosphate <=> D-Mannose 1-phosphate (R01818, EC 5.4.2.8). Catalysed by phosphomannomutase: TM0769.
3. D-Mannose 1-phosphate => GDP-mannose. GTP + D-Mannose 1-phosphate <=> Diphosphate + GDP-mannose (R00885, EC 2.7.7.13). Catalysed by mannose-1-phosphate guanylyltransferase: TM1033.

Further reactions
  D-Fructose => D-Fructose 6-phosphate. ATP + D-Fructose <=> ADP + D-Fructose 6-phosphate (R00760, EC 2.7.1.4). Catalysed by fructokinase: TM0296.
  D-Fructose 6-phosphate => D-Fructose 1,6-bisphosphate. ATP + D-Fructose 6-phosphate <=> ADP + D-Fructose 1,6-bisphosphate (R00756, EC 2.7.1.11). Catalysed by 6-phosphofructokinase 1: TM0209; ATP-dependent phosphofructokinase / diphosphate-dependent phosphofructokinase: TM0289.
  D-Fructose 6-phosphate <=> D-Fructose 1,6-bisphosphate. Diphosphate + D-Fructose 6-phosphate <=> Orthophosphate + D-Fructose 1,6-bisphosphate (R00764, EC 2.7.1.90). Catalysed by ATP-dependent phosphofructokinase / diphosphate-dependent phosphofructokinase: TM0289.
  D-Fructose 1,6-bisphosphate <=> D-Glyceraldehyde 3-phosphate. D-Fructose 1,6-bisphosphate <=> Glycerone phosphate + D-Glyceraldehyde 3-phosphate (R01068, EC 4.1.2.13). Catalysed by fructose-bisphosphate aldolase, class II: TM0273.
  D-Glyceraldehyde 3-phosphate <=> Glycerone phosphate (R01015, EC 5.3.1.1). Catalysed by triosephosphate isomerase (TIM): TM0689.
  D-Fructose 1-phosphate <=> Glycerone phosphate + D-Glyceraldehyde (R02568, EC 4.1.2.13). Catalysed by fructose-bisphosphate aldolase, class II: TM0273.
  D-Fructose 1-phosphate => D-Fructose 1,6-bisphosphate. ATP + D-Fructose 1-phosphate <=> ADP + D-Fructose 1,6-bisphosphate (R13203, EC 2.7.1.56). Catalysed by 1-phosphofructokinase: TM0828.
  1,4-beta-D-Mannan => D-Mannose. 1,4-beta-D-Mannan + (n-1) H2O <=> n D-Mannose (R01332, EC 3.2.1.78). Catalysed by mannan endo-1,4-beta-mannosidase: TM1227.
  L-Rhamnose <=> L-Rhamnulose (R02437, EC 5.3.1.14). Catalysed by L-rhamnose isomerase / sugar isomerase: TM1071.
  L-Rhamnulose => L-Rhamnulose 1-phosphate. ATP + L-Rhamnulose <=> ADP + L-Rhamnulose 1-phosphate (R03014, EC 2.7.1.5). Catalysed by rhamnulokinase: TM1073.
  L-Rhamnulose 1-phosphate => (S)-Lactaldehyde + Glycerone phosphate. L-Rhamnulose 1-phosphate <=> Glycerone phosphate + (S)-Lactaldehyde (R02263, EC 4.1.2.19). Catalysed by rhamnulose-1-phosphate aldolase: TM1072.
  alpha-D-Glucose <=> D-Fructose (R00878, EC 5.3.1.5). Catalysed by xylose isomerase: TM1667.
  L-Fucose <=> L-Fuculose (R03163, EC 5.3.1.25, 5.3.1.3). Catalysed by L-fucose/D-arabinose isomerase: TM0307.
  D-Allose 6-phosphate <=> D-Allulose 6-phosphate (R09030, EC 5.3.1.6). Catalysed by ribose 5-phosphate isomerase B: TM1080.

Compounds on the reference map, across all species
D-Fructose 6-phosphate; D-Fructose; GDP-mannose; Glycerone phosphate; D-Glyceraldehyde 3-phosphate; D-Mannose; (S)-Lactate; L-Sorbose; alpha-D-Glucose; D-Mannose 6-phosphate; GDP-L-fucose; D-Fructose 1,6-bisphosphate; Mannitol; (S)-Lactaldehyde; Mannan; L-Rhamnose; D-Glyceraldehyde; D-Mannose 1-phosphate; D-Mannitol 1-phosphate; beta-D-Fructose 2,6-bisphosphate; D-Sorbitol; L-Rhamnulose; GDP-D-mannuronate; L-Fucose; D-Fructose 1-phosphate; Sorbitol 6-phosphate; L-Fuculose 1-phosphate; L-Rhamnulose 1-phosphate; GDP-4-dehydro-6-deoxy-D-mannose; Fructan; D-Allose; L-Fuconate; L-Fuculose; (Alginate)n; L-Rhamnonate; L-Rhamnofuranose; 1,4-beta-D-Mannan; Sorbose 1-phosphate; D-Allose 6-phosphate; GDP-6-deoxy-D-talose; L-Fucose 1-phosphate; L-Rhamnono-1,4-lactone; GDP-6-deoxy-D-mannose; beta-D-Fructose 2-phosphate; 2-Dehydro-3-deoxy-L-fuconate; 2-Dehydro-3-deoxy-L-rhamnonate; (beta-D-Mannuronate)n; Oligouronide with 4-deoxy-alpha-L-erythro-hex-4-enopyranuronosyl group; ADP-mannose; 2-(alpha-D-Mannosyl)-3-phosphoglycerate; 2-O-(alpha-D-Mannosyl)-D-glycerate; L-Fucono-1,5-lactone; D-Allulose 6-phosphate; 2,4-Diketo-3-deoxy-L-fuconate; beta-L-Fucopyranose

The pathway described above: Fructose and mannose metabolism - Thermotoga maritima MSB8
KEGG pathway tma00051
Class: Metabolism > Carbohydrate metabolism

Modules complete in this genome
  GDP-Man biosynthesis, Fru-6P => GDP-Man (M01000)

Related pathways
  Glycolysis / Gluconeogenesis; Galactose metabolism; Ascorbate and aldarate metabolism; Amino sugar and nucleotide sugar metabolism; Pyruvate metabolism
